Organism: Fusarium mangiferae. Proteins placed by automatic annotation (unreviewed entries).

Sub-pathway: dehydro-D-arabinono-1,4-lactone from D-arabinose
Step 2 of 2: D-arabinono-1,4-lactone oxidase (EC 1.1.3.37). Genes: FMAN_09213 (A0A1L7T738)
  D-arabinono-1,4-lactone + O2 = dehydro-D-arabinono-1,4-lactone + H2O2 + H(+) [RHEA:23756]

Not placed at a step:
Other members. Genes: FMAN_09539 (A0A1L7T0H9), FMAN_12007 (A0A1L7U870)

Pathway: D-erythroascorbate biosynthesis (cofactor biosynthesis) in Fusarium mangiferae.
